L-methionine biosynthesis via de novo pathway in Auraticoccus monumenti

Class: Amino-acid biosynthesis. Proteins placed by automatic annotation (unreviewed entries).

Sub-pathway: L-homoserine from L-aspartate
Step 1 of 3: aspartate kinase (EC 2.7.2.4). Genes: SAMN04489747_0217 (A0A1G6S647)
  L-aspartate + ATP = 4-phospho-L-aspartate + ADP [RHEA:23776]
Step 2 of 3: aspartate-semialdehyde dehydrogenase (EC 1.2.1.11). Genes: asd (SAMN04489747_0073, A0A1G6RQ49)
  L-aspartate 4-semialdehyde + phosphate + NADP(+) = 4-phospho-L-aspartate + NADPH + H(+) [RHEA:24284]
Step 3 of 3: homoserine dehydrogenase (EC 1.1.1.3). Genes: SAMN04489747_2749 (A0A1G7AWQ5)
  L-homoserine + NAD(+) = L-aspartate 4-semialdehyde + NADH + H(+) [RHEA:15757]
  L-homoserine + NADP(+) = L-aspartate 4-semialdehyde + NADPH + H(+) [RHEA:15761]

Sub-pathway: L-methionine from L-homocysteine (MetE route)
Step 1 of 1: 5-methyltetrahydropteroyltriglutamate--homocysteine S-methyltransferase (EC 2.1.1.14). Genes: metE (SAMN04489747_0076, A0A1G6RQJ9)
  5-methyltetrahydropteroyltri-L-glutamate + L-homocysteine = tetrahydropteroyltri-L-glutamate + L-methionine [RHEA:21196]

Sub-pathway: L-methionine from L-homocysteine (MetH route)
Step 1 of 1: methionine synthase (EC 2.1.1.13). Genes: SAMN04489747_2937 (A0A1G7BF39)
  (6S)-5-methyl-5,6,7,8-tetrahydrofolate + L-homocysteine = (6S)-5,6,7,8-tetrahydrofolate + L-methionine [RHEA:11172]

Sub-pathway: O-succinyl-L-homoserine from L-homoserine
Step 1 of 1: homoserine O-succinyltransferase (EC 2.3.1.46). Genes: metXS (SAMN04489747_2991, A0A1G7BKH1)
  L-homoserine + succinyl-CoA = O-succinyl-L-homoserine + CoA [RHEA:22008]
